Dimethylallyl diphosphate biosynthesis in Sulfobacillus acidophilus DSM 10332

Class: Isoprenoid biosynthesis. Proteins placed by automatic annotation (unreviewed entries).

Sub-pathway: dimethylallyl diphosphate from (2E)-4-hydroxy-3-methylbutenyl diphosphate
Step 1 of 1: 4-hydroxy-3-methylbut-2-enyl diphosphate reductase (EC 1.17.7.4). Genes: ispH (Sulac_2802, G8TYK2)
  dimethylallyl diphosphate + 2 oxidized [2Fe-2S]-[ferredoxin] + H2O = (2E)-4-hydroxy-3-methylbut-2-enyl diphosphate + 2 reduced [2Fe-2S]-[ferredoxin] + 2 H(+) [RHEA:24825]
  isopentenyl diphosphate + 2 oxidized [2Fe-2S]-[ferredoxin] + H2O = (2E)-4-hydroxy-3-methylbut-2-enyl diphosphate + 2 reduced [2Fe-2S]-[ferredoxin] + 2 H(+) [RHEA:24488]
